Pathway: beta-Alanine metabolism - Mustela nigripes (black-footed ferret)
KEGG pathway mnp00410
Organism: Mustela nigripes (black-footed ferret) (Eukaryotes > Animals > Mammals > Carnivora)
Projected from a reference pathway through KEGG orthologs, so not all of it need apply to this organism.
Class: Metabolism > Metabolism of other amino acids

Pyrimidine degradation, uracil => beta-alanine, thymine => 3-aminoisobutanoate (module M00046, complete in this genome):
(1) Uracil <=> 5,6-Dihydrouracil. 5,6-Dihydrouracil + NADP+ <=> Uracil + NADPH + H+ (R00978, EC 1.3.1.2). Catalysed by dihydropyrimidine dehydrogenase (NADP+): DPYD (132001171).
(2) 5,6-Dihydrouracil <=> 3-Ureidopropionate. 5,6-Dihydrouracil + H2O <=> 3-Ureidopropionate (R02269, EC 3.5.2.2). Catalysed by dihydropyrimidinase: DPYS (132014228).
(3) 3-Ureidopropionate <=> beta-Alanine. 3-Ureidopropionate + H2O <=> beta-Alanine + CO2 + Ammonia (R00905, EC 3.5.1.6). Catalysed by beta-ureidopropionase: UPB1 (132023373).
(4) New starting compound: Thymine => (R)-5,6-Dihydrothymine. (R)-5,6-Dihydrothymine + NADP+ <=> Thymine + NADPH + H+ (R01415, EC 1.3.1.2). Catalysed by dihydropyrimidine dehydrogenase (NADP+): DPYD.
(5) (R)-5,6-Dihydrothymine => (R)-3-Ureidoisobutyrate. (R)-5,6-Dihydrothymine + H2O <=> (R)-3-Ureidoisobutyrate (R03055, EC 3.5.2.2). Catalysed by dihydropyrimidinase: DPYS.
(6) (R)-3-Ureidoisobutyrate => (R)-3-Amino-2-methylpropanoate. (R)-3-Ureidoisobutyrate + H2O <=> (R)-3-Amino-2-methylpropanoate + CO2 + Ammonia (R04666, EC 3.5.1.6). Catalysed by beta-ureidopropionase: UPB1.

Malonate semialdehyde pathway, propanoyl-CoA => acetyl-CoA (module M00013, partly present):
(1) Propanoyl-CoA <=> Propenoyl-CoA. Electron-transferring flavoprotein + Propanoyl-CoA <=> Reduced electron-transferring flavoprotein + Propenoyl-CoA (R04432, EC 1.3.8.1). Catalysed by butyryl-CoA dehydrogenase: ACADS (132023240). Alternatively: Propanoyl-CoA + Oxygen <=> Propenoyl-CoA + Hydrogen peroxide (R12356, EC 1.3.3.6). Catalysed by acyl-CoA oxidase: ACOX1 (132003806), ACOX3 (132004037).
(2) Propenoyl-CoA <=> 3-Hydroxypropionyl-CoA. 3-Hydroxypropionyl-CoA <=> Propenoyl-CoA + H2O (R03045, EC 4.2.1.17). Catalysed by enoyl-CoA hydratase: ECHS1 (132016909); enoyl-CoA hydratase / 3-hydroxyacyl-CoA dehydrogenase / 3,2-trans-enoyl-CoA isomerase: EHHADH (132011971); enoyl-CoA hydratase / long-chain 3-hydroxyacyl-CoA dehydrogenase: HADHA (132021198).
(3) 3-Hydroxypropionyl-CoA <=> 3-Hydroxypropanoate. 3-Hydroxypropanoate + CoA <=> 3-Hydroxypropionyl-CoA + H2O (R03158, EC 3.1.2.4). Catalysed by 3-hydroxyisobutyryl-CoA hydrolase: HIBCH (132013388).
(4) 3-Hydroxypropanoate <=> 3-Oxopropanoate. Reaction R01608. No gene is listed for this step.
(5) 3-Oxopropanoate => Acetyl-CoA. 3-Oxopropanoate + CoA + NAD+ <=> Acetyl-CoA + CO2 + NADH + H+ (R00705, EC 1.2.1.18, 1.2.1.27). Catalysed by malonate-semialdehyde dehydrogenase (acetylating) / methylmalonate-semialdehyde dehydrogenase: ALDH6A1 (132000177). Alternatively: 3-Oxopropanoate + CoA + NADP+ <=> Acetyl-CoA + CO2 + NADPH + H+ (R00706, EC 1.2.1.18). Catalysed by malonate-semialdehyde dehydrogenase (acetylating) / methylmalonate-semialdehyde dehydrogenase: ALDH6A1.

Further reactions:
  beta-Alanine <=> 3-Oxopropanoate. beta-Alanine + 2-Oxoglutarate <=> 3-Oxopropanoate + L-Glutamate (R00908, EC 2.6.1.19). Catalysed by 4-aminobutyrate aminotransferase / (S)-3-amino-2-methylpropionate transaminase: ABAT (132026915).
  beta-Alanine <=> beta-Alanyl-L-lysine. ATP + L-Lysine + beta-Alanine <=> ADP + Orthophosphate + beta-Alanyl-L-lysine (R00910, EC 6.3.2.11). Catalysed by carnosine synthase: CARNS1 (132017865).
  beta-Alanine => beta-Alanyl-L-arginine. ATP + L-Arginine + beta-Alanine <=> ADP + Orthophosphate + beta-Alanyl-L-arginine (R00912, EC 6.3.2.11). Catalysed by carnosine synthase: CARNS1.
  beta-Alanine => Carnosine. ATP + L-Histidine + beta-Alanine <=> ADP + Orthophosphate + Carnosine (R01164, EC 6.3.2.11). Catalysed by carnosine synthase: CARNS1.
  Carnosine => beta-Alanine + L-Histidine. Carnosine + H2O <=> beta-Alanine + L-Histidine (R01166, EC 3.4.13.18, 3.4.13.20). Catalysed by beta-Ala-His dipeptidase: CNDP1 (132023690); cytosolic nonspecific dipeptidase: CNDP2 (132023687).
  beta-Alanine => beta-Alanyl-N(pi)-methyl-L-histidine. ATP + N(pi)-Methyl-L-histidine + beta-Alanine <=> ADP + Orthophosphate + beta-Alanyl-N(pi)-methyl-L-histidine (R03286, EC 6.3.2.11). Catalysed by carnosine synthase: CARNS1.
  beta-Alanyl-N(pi)-methyl-L-histidine => beta-Alanine. beta-Alanyl-N(pi)-methyl-L-histidine + H2O <=> beta-Alanine + N(pi)-Methyl-L-histidine (R03288, EC 3.4.13.20). Catalysed by beta-Ala-His dipeptidase: CNDP1.
  L-Aspartate => beta-Alanine. L-Aspartate <=> beta-Alanine + CO2 (R00489, EC 4.1.1.11, 4.1.1.15). Catalysed by glutamate decarboxylase: GAD1 (132013821), GAD2 (132020083), 132023968; sulfinoalanine decarboxylase / aspartate 1-decarboxylase: GADL1 (132009947), CSAD (132019721).
  Malonyl-CoA => Acetyl-CoA. Malonyl-CoA <=> Acetyl-CoA + CO2 (R00233, EC 4.1.1.9). Catalysed by malonyl-CoA decarboxylase: MLYCD (132005462).
  Spermine => Spermidine + 3-Aminopropanal. Spermine + Oxygen + H2O <=> Spermidine + 3-Aminopropanal + Hydrogen peroxide (R09076, EC 1.5.3.16). Catalysed by spermine oxidase: 132008111, 132021753.
  3-Aminopropanal => beta-Alanine. 3-Aminopropanal + NAD+ + H2O <=> beta-Alanine + NADH + H+ (R00904, EC 1.2.1.3, 1.2.1.5). Catalysed by aldehyde dehydrogenase (NAD+): ALDH3A2 (132003803), ALDH16A1 (132005676), ALDH2 (132023163), ALDH1B1 (132024587); aldehyde dehydrogenase (NAD(P)+): ALDH3A1 (132003288), 132017273, ALDH3B1 (132017745), ALDH3B2 (132017755); aldehyde dehydrogenase family 9 member A1: ALDH9A1 (132025732); aldehyde dehydrogenase family 7 member A1: ALDH7A1 (132028862).
  4-Aminobutyraldehyde => 4-Aminobutanoate. 4-Aminobutyraldehyde + NAD+ + H2O <=> 4-Aminobutanoate + NADH + H+ (R02549, EC 1.2.1.3). Catalysed by aldehyde dehydrogenase (NAD+): ALDH3A2, ALDH16A1, ALDH2, ALDH1B1; aldehyde dehydrogenase family 9 member A1: ALDH9A1; aldehyde dehydrogenase family 7 member A1: ALDH7A1.
  1,3-Diaminopropane => 3-Aminopropanal. 1,3-Diaminopropane + Oxygen + H2O <=> 3-Aminopropanal + Ammonia + Hydrogen peroxide (R03139, EC 1.4.3.21). Catalysed by primary-amine oxidase: 132004033, 132004034, AOC2 (132004035).

Modules complete in this genome:
  Pyrimidine degradation, uracil => beta-alanine, thymine => 3-aminoisobutanoate (M00046)
